Trehalose biosynthesis in Candidatus Nitrospira nitrificans

Class: Glycan biosynthesis. Proteins placed by automatic annotation (unreviewed entries).

Member: trehalose-phosphatase (EC 3.1.3.12). Genes: otsB (COMA2_190077, A0A0S4LB10)
  alpha,alpha-trehalose 6-phosphate + H2O = alpha,alpha-trehalose + phosphate [RHEA:23420]
Other members. Genes: COMA2_80133 (A0A0S4LQY7)
